Lipopolysaccharide biosynthesis in Azospirillum thermophilum

Class: Bacterial outer membrane biogenesis. Proteins placed by automatic annotation (unreviewed entries).

Member: 3-deoxy-8-phosphooctulonate synthase (EC 2.5.1.55). Genes: kdsA (DEW08_01910, A0A2S2CKU3)
  D-arabinose 5-phosphate + phosphoenolpyruvate + H2O = 3-deoxy-alpha-D-manno-2-octulosonate-8-phosphate + phosphate [RHEA:14053]
